Regulation of PLK1 Activity at G2/M Transition

Organism: Xenopus tropicalis
Source: Reactome R-XTR-2565942

Inferred computationally, by protein orthology, from the curated human pathway; names of forms and residue numbers follow that pathway's proteins.

PMID: 12207013, 22365832, 18378770, 18615013, 18477460, 18566290, 13678582

Parent pathway: G2/M Transition

Steps in order:

Reaction 1: AJUBA binds centrosome-associated AURKA
Centrosome:AURKA + wtip -> Centrosome:AURKA:AJUBA
Compartment: cytosol
Where:
  Centrosome:AURKA = complex of centrosome, AURKA
  centrosome = complex of CEP164, PRKACA, HSP90AA1 (hsp90aa1.2), PCNT, PLK1, sdccag8, NINL, CEP78, CEP63, Ghost homologue of CEP135, OFD1, cep43, TUBG1, Ghost homologue of TUBA1A, ODF2, CEP152, TUBB4B, Ghost homologue of SFI1, Ghost homologue of DCTN2, TUBA4A, NDE1, SSNA1, DYNLL1, Homologues of TUBB4A, NEDD1, CLASP1, Ghost homologue of DYNC1H1, CSNK1E, MAPRE1, DCTN1-2, CDK5RAP2, TUBB, Ghost homologue of CEP192, HAUS complex, CDK1, Ghost homologue of CNTRL, ALMS1, CEP76, Ghost homologue of CSNK1D, Ghost homologue of PCM1, Homologues of CETN2, CCP110, AKAP9, Ghost homologue of NEK2, CEP41, tcp10l2, pafah1b1(1-410), CEP290, PLK4, crocc2, DYNC1I2, Ghost homologue of CKAP5, DCTN3, ACTR1A, Ghost homologue of AZI1, YWHAE, YWHAG, CEP57, prkar2b, ppp2r1a, Ghost homologue of CEP72, CEP70
  Homologues of TUBB4A = any of tubb4b, TUBB4A
  HAUS complex = complex of HAUS1, HAUS2, HAUS4, Ghost homologue of HAUS8, Ghost homologue of HAUS7, HAUS3, HAUS5, HAUS6
  Homologues of CETN2 = any of CETN2, cetn4
  Centrosome:AURKA:AJUBA = complex of Centrosome:AURKA, wtip
PMID: 13678582
Leads to: step 2

Reaction 2: AJUBA facilitates AURKA autophosphorylation
2 ATP + Centrosome:AURKA:AJUBA -> 2 ADP + phospho-wtip + Centrosome:p-T288-AURKA
Compartment: cytosol
Catalysed by: Centrosome:AURKA:AJUBA, protein serine/threonine kinase activity (active unit: AURKA) (EC 2.7.11.-)
Where:
  phospho-wtip: with O-phospho-L-serine
  Centrosome:p-T288-AURKA = complex of p-T288-AURKA (aurka), centrosome
  p-T288-AURKA (aurka): with O-phospho-L-threonine at 288
PMID: 13678582
Leads to: step 4

Reaction 3: CCNB:CDK1 phosphorylates BORA
BORA + 9 ATP -> 9 ADP + phospho-bora {O-phospho-L-threonine at 15, O-phospho-L-serine at 27, O-phospho-L-serine at 41, O-phospho-L-threonine at 52, O-phospho-L-serine at 112, O-phospho-L-serine at 252, O-phospho-L-serine at 274, O-phospho-L-serine at 278, O-phospho-L-serine at 375}
Compartment: cytosol
Catalysed by: CCNB1,CCNB2:p-T161-CDK1, cyclin-dependent protein serine/threonine kinase activity (EC 2.7.11.22)
Where:
  CCNB1,CCNB2:p-T161-CDK1 = any of CCNB1:p-T161-CDK1, CCNB2:p-T161-CDK1
  CCNB1:p-T161-CDK1 = complex of ccnb1.2, p-T161-CDK1 (cdk1)
  p-T161-CDK1 (cdk1): with O-phospho-L-threonine at 161
  CCNB2:p-T161-CDK1 = complex of p-T161-CDK1 (cdk1), CCNB2
PMID: 27068477, 16890155, 18521620, 33402344, 33771996, 29870721, 28591578
Follows, from another pathway: CCNA:CDK1 complex translocates to the cytosol (in Cyclin A/B1/B2 associated events during G2/M transition); Dephosphorylation of cytoplasmic Cyclin B1/B2:phospho-Cdc2 (Thr 14, Tyr 15) complexes by CDC25B (in Cyclin A/B1/B2 associated events during G2/M transition)
Leads to: step 4

Reaction 4: BORA binds PLK1 and AURKA
PLK1 + phospho-bora {O-phospho-L-threonine at 15, O-phospho-L-serine at 27, O-phospho-L-serine at 41, O-phospho-L-threonine at 52, O-phospho-L-serine at 112, O-phospho-L-serine at 252, O-phospho-L-serine at 274, O-phospho-L-serine at 278, O-phospho-L-serine at 375} + Centrosome:p-T288-AURKA -> Centrosome:p-T288-AURKA:p-S252-BORA:PLK1
Compartment: cytosol
Where:
  Centrosome:p-T288-AURKA:p-S252-BORA:PLK1 = complex of p-S252-BORA:PLK1, Centrosome:p-T288-AURKA
  p-S252-BORA:PLK1 = complex of PLK1, phospho-bora {O-phospho-L-threonine at 15, O-phospho-L-serine at 27, O-phospho-L-serine at 41, O-phospho-L-threonine at 52, O-phospho-L-serine at 112, O-phospho-L-serine at 252, O-phospho-L-serine at 274, O-phospho-L-serine at 278, O-phospho-L-serine at 375}
PMID: 16890155, 18566290
Follows, from another pathway: CCNA:CDK1 phosphorylates BORA (in Cyclin A/B1/B2 associated events during G2/M transition)
Leads to: step 5

Reaction 5: AURKA phosphorylates PLK1
ATP + Centrosome:p-T288-AURKA:p-S252-BORA:PLK1 -> ADP + Centrosome:p-T288-AURKA + p-7S,2T-BORA:p-T210-PLK1
Compartment: cytosol
Catalysed by: Centrosome:p-T288-AURKA:p-S252-BORA:PLK1, protein serine/threonine kinase activity (active unit: p-T288-AURKA (aurka)) (EC 2.7.11.-)
Where:
  p-7S,2T-BORA:p-T210-PLK1 = complex of p-T210-PLK1 (plk1), phospho-bora {O-phospho-L-threonine at 15, O-phospho-L-serine at 27, O-phospho-L-serine at 41, O-phospho-L-threonine at 52, O-phospho-L-serine at 112, O-phospho-L-serine at 252, O-phospho-L-serine at 274, O-phospho-L-serine at 278, O-phospho-L-serine at 375}
  p-T210-PLK1 (plk1): with O-phospho-L-threonine at 210
PMID: 12207013, 18615013, 18566290
Leads to: step 6, step 8

Reaction 6: PLK1 phosphorylates BORA
ATP + p-7S,2T-BORA:p-T210-PLK1 -> ADP + p-T210-PLK1 (plk1) + phospho-bora {O-phospho-L-threonine at 15, O-phospho-L-serine at 27, O-phospho-L-serine at 41, O-phospho-L-threonine at 52, O-phospho-L-serine at 112, O-phospho-L-serine at 252, O-phospho-L-serine at 274, O-phospho-L-serine at 278, O-phospho-L-serine at 375, O-phospho-L-serine at 497, O-phospho-L-threonine at 501}
Compartment: cytosol
Catalysed by: p-7S,2T-BORA:p-T210-PLK1, protein serine/threonine kinase activity (active unit: p-T210-PLK1 (plk1)) (EC 2.7.11.-)
PMID: 18378770
Leads to: step 7
Leads on, in another pathway, to: PLK1 phosphorylates NUDC (in EML4 and NUDC in mitotic spindle formation); PLK1 phosphorylates NEK9 (in Activation of NIMA Kinases NEK9, NEK6, NEK7); Phosphorylation of cohesin by PLK1 at chromosomal arms (in Resolution of Sister Chromatid Cohesion); Phosphorylation of cohesin by PLK1 at centromeres (in Resolution of Sister Chromatid Cohesion)

Reaction 7: Cytosolic PLK1 translocates to the nucleus
p-T210-PLK1 (plk1) [cytosol] -> p-T210-PLK1 (plk1) [nucleoplasm]
PMID: 12364337
Leads to: step 10
Leads on, in another pathway, to: Down Regulation of Emi1 through Phosphorylation of Emi1 (in Mitotic Metaphase/Anaphase Transition); Inactivation of Wee1 kinase (in Polo-like kinase mediated events); PLK1 binds phosphorylated condensin II complex (in Condensation of Prophase Chromosomes); Inactivation of Myt1 kinase (in Polo-like kinase mediated events); PLK1 binds FOXM1 (in Polo-like kinase mediated events)

Reaction 8: PLK1 phosphorylates OPTN
OPTN:RAB8A:GTP [Golgi membrane] + ATP [cytosol] -> ADP [cytosol] + RAB8A:GTP [Golgi membrane] + phospho-optn {O-phospho-L-serine at 177} [cytosol]
Catalysed by: p-T210-PLK1 (plk1) [cytosol], protein serine/threonine kinase activity (EC 2.7.11.-)
Where:
  OPTN:RAB8A:GTP = complex of RAB8A:GTP, OPTN
  RAB8A:GTP = complex of GTP, RAB8A
PMID: 22365832
Leads to: step 9

Reaction 9: Phosphorylated OPTN translocates to the nucleus
phospho-optn {O-phospho-L-serine at 177} [cytosol] -> phospho-optn {O-phospho-L-serine at 177} [nucleoplasm]
PMID: 22365832
Leads to: step 10

Reaction 10: Myosin phosphatase dephosphorylates PLK1
p-T210-PLK1 (plk1) + H2O -> Pi + PLK1
Compartment: nucleoplasm
Catalysed by: Phosphorylated Myosin Phosphatase, protein serine/threonine phosphatase activity (EC 3.1.3.16)
Positive regulators: phospho-optn {O-phospho-L-serine at 177}
Where:
  Phosphorylated Myosin Phosphatase = complex of PPP1CB, phospho-ppp1r12a {O-phospho-L-serine at 473}, ppp1r12a(1-982)
PMID: 22365832, 18477460, 22641346

Genes (64): A0A6I8RSJ7, actr1a, akap9, alms1, aurka, bora, ccnb1.2, ccnb2, ccp110, cdk1, cdk5rap2, cep152, cep164, cep290, cep41, cep43, cep57, cep63, cep70, cep76, cep78, cetn2, cetn4, clasp1, crocc2, csnk1e, dctn1, dctn3, dync1i2, dynll1, haus1, haus2, haus3, haus4, haus5, haus6, hsp90aa1.2, mapre1, nde1, nedd1, ninl, odf2, optn, pafah1b1, pcnt, plk1, plk4, ppp1cb, ppp1r12a, ppp2r1a, prkaca, prkar2b, rab8a, sdccag8, ssna1, tcp10l2, tuba4a, tubb, tubb4a, tubb4b, tubg1, wtip, ywhae, ywhag